Organism: Cronobacter sakazakii ATCC 29544, genome GCF_000982825.1 (Gammaproteobacteria); 14 of 15 orthologous groups of one pathway present.

- AccA, Acetyl-CoA carboxylase alpha subunit (COG0825; EC 6.4.1.2): CSK29544_RS00425 (WP_007896688.1, 319 aa)
- AccB, Biotin carboxyl carrier protein (COG0511): CSK29544_RS02980 (WP_004387841.1, 158 aa)
- AccC, Biotin carboxylase (COG0439; EC 6.3.4.14): CSK29544_RS02985 (WP_007704799.1, 449 aa)
- AccD, Acetyl-CoA carboxylase beta subunit (COG0777; EC 6.4.1.2): CSK29544_RS10950 (WP_007892032.1, 306 aa)
- FabD, Malonyl CoA-acyl carrier protein transacylase (COG0331; EC 2.3.1.39): CSK29544_RS17675 (WP_007866804.1, 309 aa)
- FabH, 3-oxoacyl-[acyl-carrier-protein] synthase III (COG0332; EC 2.3.1.41;EC 2.3.1.180): CSK29544_RS13545 (WP_007888048.1, 335 aa), CSK29544_RS17680 (WP_004385195.1, 317 aa)
- FabG, 3-oxoacyl-[acyl-carrier-protein] reductase (COG1028; EC 1.1.1.100): CSK29544_RS05660 (WP_004388302.1, 252 aa), CSK29544_RS07690 (WP_007897776.1, 298 aa), CSK29544_RS08365 (WP_007892613.1, 247 aa), CSK29544_RS08475 (WP_007870604.1, 253 aa), CSK29544_RS09980 (WP_007893801.1, 250 aa), CSK29544_RS10285 (WP_007700187.1, 256 aa), CSK29544_RS11965 (WP_007899548.1, 257 aa), CSK29544_RS12800 (WP_029039216.1, 248 aa), CSK29544_RS14135 (WP_007902647.1, 253 aa), CSK29544_RS14460 (WP_007901493.1, 285 aa), CSK29544_RS15485 (WP_014728900.1, 254 aa), CSK29544_RS15925 (WP_007890893.1, 240 aa), CSK29544_RS15935 (WP_007890890.1, 250 aa), CSK29544_RS16850 (WP_029038972.1, 251 aa), CSK29544_RS17670 (WP_007707910.1, 244 aa), CSK29544_RS19845 (WP_007894769.1, 242 aa)
- FabA, 3-hydroxymyristoyl/3-hydroxydecanoyl-[acyl carrier protein] dehydratase (COG0764; EC 4.2.1.59): CSK29544_RS00450 (WP_004386127.1, 151 aa), CSK29544_RS18175 (WP_004385423.1, 172 aa)
- FabI, Enoyl-[acyl-carrier-protein] reductase (COG0623; EC 1.3.1.9): CSK29544_RS14250 (WP_004385358.1, 262 aa)
- FabB, 3-oxoacyl-[acyl-carrier-protein] synthase (COG0304; EC 2.3.1.41): CSK29544_RS10915 (WP_004388551.1, 405 aa), CSK29544_RS17660 (WP_004385192.1, 413 aa)
- PaaJ, Acetyl-CoA acetyltransferase (COG0183; EC 2.3.1.9): CSK29544_RS03330 (WP_007891420.1, 387 aa), CSK29544_RS08455 (WP_007892582.1, 392 aa), CSK29544_RS10860 (WP_007899358.1, 436 aa)
- FadB, 3-hydroxyacyl-CoA dehydrogenase (COG1250; EC 1.1.1.35): CSK29544_RS03325 (WP_007853893.1, 729 aa), CSK29544_RS10865 (WP_007899356.1, 717 aa)
- CaiD, Enoyl-CoA hydratase/carnithine racemase (COG1024; EC 4.2.1.17;EC 4.2.1.149): CSK29544_RS03325 (WP_007853893.1, 729 aa), CSK29544_RS10865 (WP_007899356.1, 717 aa), CSK29544_RS14230 (WP_004386707.1, 289 aa)
- CaiA, Acyl-CoA dehydrogenase (COG1960; EC 1.3.99.-): CSK29544_RS00250 (WP_007887887.1, 814 aa), CSK29544_RS07290 (WP_007887461.1, 544 aa)
Not found in this genome: AcpP (COG0236)

Pathway or system: Fatty acids biosynthesis.
